Organism: Sequoiadendron giganteum
Source: MapMan bin assignment (PLAZA 5.0)

Genes assigned to this bin (5):
SEGI_19699, SEGI_39577, SEGI_35203, SEGI_36572, SEGI_06514

MapMan bin: Nucleotide metabolism > purines > GMP biosynthesis > AMP deaminase activities > membrane-associated AMP deaminase (FAC1)
Identifier: 6.1.2.1.1
Parent bin: Nucleotide metabolism > purines > GMP biosynthesis > AMP deaminase activities
